# Vibrio cholerae infection - Capricornis sumatraensis (Sumatran serow)
KEGG pathway csum05110
Organism: Capricornis sumatraensis (Sumatran serow) (Eukaryotes > Animals > Mammals > Artiodactyla)
Projected from a reference pathway through KEGG orthologs, so not all of it need apply to this organism.
Class: Human Diseases > Infectious disease: bacterial

Cholera toxin (CTX) is one of the main virulence factors of Vibrio cholerae. Once secreted, CTX B-chain (CTXB) binds to ganglioside GM1 on the surface of the host's cells. After binding takes place, the entire CTX complex is carried from plasma membrane (PM) to endoplasmic reticulum (ER). In the ER, the A-chain (CTXA) is recognized by protein disulfide isomerase (PDI), unfolded, and delivered to the membrane where the membrane-associated ER-oxidase, Ero1, oxidizes PDI to release the CTXA into the protein-conducting channel, Sec61. CTXA is then retro-translocated to the cytosol and induces water and electrolyte secretion by increasing cAMP levels via adenylate cyclase (AC) to exert toxicity. Other than CTX, Vibrio cholerae generates several toxins that are perilous to eukaryotic cells. Zonula occludens toxin (ZOT) causes tight junction disruption through protein kinase C-dependent actin polymerization. RTX toxin (RtxA) causes actin depolymerization by covalently cross-linking actin monomers into dimers, trimers, and higher multimers. Vibrio cholerae cytolysin (VCC) is an important pore-forming toxin. The assembly of VCC anion channels in cells cause vacuolization and lysis.

Interactions and regulation (reference wiring, genes placed by orthology)
- ATP6V1A group (ATP6V1A, ATP6V1B1, ATP6V1B2, ATP6V1C2, ATP6V1C1, ATP6V1D, ATP6V1E1, ATP6V1E2, ATP6V1F, ATP6V1G2, ATP6V1G1, ATP6V1G3, ATP6V0E2, ATP6V0E1, ATP6V0A4, TCIRG1, ATP6V0A1, ATP6V0A2, ATP6V0D2, ATP6V0D1, ATP6V1H, ATP6AP1, ATP6V0C, ATP6V0B, 138091503 [ATPeV1G]) activates H+ by phosphorylation.
- ERO1A activates PDIA4.
- GNAS/138091473 [GNAS] activates ADCY3/ADCY9.
- KCNQ1 activates Potassium cation by phosphorylation.
- KCNQ1 activates PRKACB/PRKACA, SLC12A2 and ADCY3/ADCY9 by phosphorylation via 3',5'-Cyclic AMP.
- PRKACB/PRKACA activates ADCY3/ADCY9 by phosphorylation via 3',5'-Cyclic AMP.
- PRKACB/PRKACA activates CFTR by phosphorylation.
- CFTR activates Cl- by phosphorylation.
- SLC12A2 activates Potassium cation, Sodium cation and Cl- by phosphorylation.
- SLC12A2 activates PRKACB/PRKACA and ADCY3/ADCY9 by phosphorylation via 3',5'-Cyclic AMP.
- PRKCA activates PLCG1/PLCG2 by phosphorylation via Diacylglycerol.
- PRKCA activates ACTB/ACTG1 by phosphorylation.

Genes
- PLCG1 (138091662): phosphatidylinositol phospholipase C, gamma-1 [K01116; EC 3.1.4.11]
- ATP6V1H (138088266): V-type H+-transporting ATPase subunit H [K02144]
- ATP6V1A (138090701): V-type H+-transporting ATPase subunit A [K02145; EC 7.1.2.2]
- ATP6V0D2 (138088796): V-type H+-transporting ATPase subunit d [K02146]
- ATP6V0D1 (138096209): V-type H+-transporting ATPase subunit d [K02146]
- ATP6V1B1 (138076251): V-type H+-transporting ATPase subunit B [K02147]
- ATP6V1B2 (138080863): V-type H+-transporting ATPase subunit B [K02147]
- ATP6V1C2 (138085670): V-type H+-transporting ATPase subunit C [K02148]
- ATP6V1C1 (138088393): V-type H+-transporting ATPase subunit C [K02148]
- ATP6V1D (138073062): V-type H+-transporting ATPase subunit D [K02149]
- ATP6V1E1 (138078174): V-type H+-transporting ATPase subunit E [K02150]
- ATP6V1E2 (138090240): V-type H+-transporting ATPase subunit E [K02150]
- ATP6V1F (138080213): V-type H+-transporting ATPase subunit F [K02151]
- ATP6V1G2 (138069570): V-type H+-transporting ATPase subunit G [K02152]
- ATP6V1G1 (138081112): V-type H+-transporting ATPase subunit G [K02152]
- ATP6V1G3 (138090842): V-type H+-transporting ATPase subunit G [K02152]
- 138091503: V-type H+-transporting ATPase subunit G [K02152]
- ATP6V0E2 (138079921): V-type H+-transporting ATPase subunit e [K02153]
- ATP6V0E1 (138094542): V-type H+-transporting ATPase subunit e [K02153]
- ATP6V0A4 (138080102): V-type H+-transporting ATPase subunit a [K02154]
- TCIRG1 (138084214): V-type H+-transporting ATPase subunit a [K02154]
- ATP6V0A1 (138084664): V-type H+-transporting ATPase subunit a [K02154]
- ATP6V0A2 (138094155): V-type H+-transporting ATPase subunit a [K02154]
- ATP6V0C (138076119): V-type H+-transporting ATPase 16kDa proteolipid subunit [K02155]
- PRKCA (138084383): classical protein kinase C alpha type [K02677; EC 2.7.11.13]
- ATP6V0B (138073381): V-type H+-transporting ATPase 21kDa proteolipid subunit [K03661]
- ATP6AP1 (138070968): V-type H+-transporting ATPase S1 subunit [K03662]
- PRKACB (138071678): protein kinase A [K04345; EC 2.7.11.11]
- PRKACA (138085928): protein kinase A [K04345; EC 2.7.11.11]
- GNAS (138091471): guanine nucleotide-binding protein G(s) subunit alpha [K04632]
- 138091473: guanine nucleotide-binding protein G(s) subunit alpha [K04632]
- KCNQ1 (138083081): potassium voltage-gated channel KQT-like subfamily member 1 [K04926]
- CFTR (138079699): cystic fibrosis transmembrane conductance regulator [K05031; EC 5.6.1.6]
- ACTB (138076561): actin beta/gamma 1 [K05692]
- ACTG1 (138084736): actin beta/gamma 1 [K05692]
- PLCG2 (138096157): phosphatidylinositol phospholipase C, gamma-2 [K05859; EC 3.1.4.11]
- TJP2 (138081064): tight junction protein 2 [K06098]
- SEC61G (138087375): protein transport protein SEC61 subunit gamma and related proteins [K07342]
- 138083024: ADP-ribosylation factor 1/2 [K07937]
- ARF1 (138085222): ADP-ribosylation factor 1/2 [K07937]
- ADCY3 (138072909): adenylate cyclase 3 [K08043; EC 4.6.1.1]
- ADCY9 (138076827): adenylate cyclase 9 [K08049; EC 4.6.1.1]
- SEC61B (138081119): protein transport protein SEC61 subunit beta [K09481]
- PDIA4 (138079636): (RefSeq) protein disulfide-isomerase A4 [K09582; EC 5.3.4.1]
- KDELR2 (138075434): ER lumen protein retaining receptor [K10949]
- KDELR3 (138078366): ER lumen protein retaining receptor [K10949]
- KDELR1 (138096161): ER lumen protein retaining receptor [K10949]
- ERO1A (138073719): ERO1-like protein alpha [K10950; EC 1.8.4.-]
- SLC12A2 (138085137): solute carrier family 12 (sodium/potassium/chloride transporter), member 2 [K10951]
- SEC61A1 (138087453): protein transport protein SEC61 subunit alpha [K10956]
- SEC61A2 (138091234): protein transport protein SEC61 subunit alpha [K10956]
